Organism: Paramylibacter kogurei. Proteins placed by automatic annotation (unreviewed entries).

Member: molybdopterin synthase (EC 2.8.1.12). Genes: BFP76_14415 (A0A2G5K9N0)
  2 [molybdopterin-synthase sulfur-carrier protein]-C-terminal-Gly-aminoethanethioate + cyclic pyranopterin phosphate + H2O = molybdopterin + 2 [molybdopterin-synthase sulfur-carrier protein]-C-terminal Gly-Gly + 2 H(+) [RHEA:26333]
Member: molybdopterin molybdotransferase (EC 2.10.1.1). Genes: BFP76_09395 (A0A2G5K270), BFP76_06545 (A0A2G5K815)
  adenylyl-molybdopterin + molybdate = Mo-molybdopterin + AMP + H(+) [RHEA:35047]
Member: GTP 3',8-cyclase (EC 4.1.99.22). Genes: moaA (BFP76_03555, A0A2G5K436)
  GTP + AH2 + S-adenosyl-L-methionine = (8S)-3',8-cyclo-7,8-dihydroguanosine 5'-triphosphate + 5'-deoxyadenosine + L-methionine + A + H(+) [RHEA:49576]
Member: cyclic pyranopterin monophosphate synthase (EC 4.6.1.17). Genes: moaC (BFP76_06540, A0A2G5K744)
  (8S)-3',8-cyclo-7,8-dihydroguanosine 5'-triphosphate = cyclic pyranopterin phosphate + diphosphate [RHEA:49580]
Other members. Genes: BFP76_14355 (A0A2G5KBX2)

Pathway: molybdopterin biosynthesis (cofactor biosynthesis) in Paramylibacter kogurei.
